Lipid metabolism > lipid A biosynthesis > UDP-N-acetylglucosamine O-acyltransferase (LpxA)
Saccharum spontaneum, MapMan bin assignment (PLAZA 5.0)

Identifier: 5.6.1
Parent bin: Lipid metabolism > lipid A biosynthesis

Genes assigned to this bin (4):
Sspon.03G0007510-2D Sspon.03G0031350-2D Sspon.03G0031350-1B Sspon.03G0007510-1A
